Organism: Alkalilimnicola ehrlichii. Proteins placed by automatic annotation (unreviewed entries).

Sub-pathway: malonyl-CoA from acetyl-CoA
Step 1 of 1: biotin carboxylase (EC 6.3.4.14). Genes: CAL65_09355 (A0A3E0WYL1)
  N(6)-biotinyl-L-lysyl-[protein] + hydrogencarbonate + ATP = N(6)-carboxybiotinyl-L-lysyl-[protein] + ADP + phosphate + H(+) [RHEA:13501]
Step 1 of 1: acetyl-CoA carboxytransferase (EC 2.1.3.15). Genes: accA (CAL65_14260, A0A3E0WSB0), accD (CAL65_02750, A0A3E0X095)
  N(6)-carboxybiotinyl-L-lysyl-[protein] + acetyl-CoA = N(6)-biotinyl-L-lysyl-[protein] + malonyl-CoA [RHEA:54728]

Pathway: malonyl-CoA biosynthesis (lipid metabolism) in Alkalilimnicola ehrlichii.
